Organism: Thiocapsa bogorovii BBS, genome GCF_021228795.1 (Gammaproteobacteria); 21 of 21 orthologous groups of one pathway present.

- RpsA, Ribosomal protein S1 (COG0539): LT988_RS13030 (WP_232406005.1, 405 aa), LT988_RS16900 (WP_232406699.1, 559 aa)
- RpsB, Ribosomal protein S2 (COG0052): LT988_RS04355 (WP_232410512.1, 251 aa)
- RpsC, Ribosomal protein S3 (COG0092): LT988_RS20480 (WP_007191152.1, 225 aa)
- RpsD, Ribosomal protein S4 or related protein (COG0522): LT988_RS20570 (WP_007191135.1, 206 aa)
- RpsE, Ribosomal protein S5 (COG0098): LT988_RS20535 (WP_232407346.1, 168 aa)
- RpsF, Ribosomal protein S6 (COG0360): LT988_RS01500 (WP_232408512.1, 137 aa)
- RpsG, Ribosomal protein S7 (COG0049): LT988_RS20430 (WP_007195683.1, 156 aa)
- RpsH, Ribosomal protein S8 (COG0096): LT988_RS20520 (WP_232407343.1, 131 aa)
- RpsI, Ribosomal protein S9 (COG0103): LT988_RS14155 (WP_120796307.1, 129 aa)
- RpsJ, Ribosomal protein S10 (COG0051): LT988_RS20445 (WP_007191159.1, 103 aa)
- RpsK, Ribosomal protein S11 (COG0100): LT988_RS20565 (WP_007191136.1, 129 aa)
- RpsL, Ribosomal protein S12 (COG0048): LT988_RS20425 (WP_007195682.1, 124 aa)
- RpsM, Ribosomal protein S13 (COG0099): LT988_RS20560 (WP_232407349.1, 118 aa)
- RpsN, Ribosomal protein S14 (COG0199): LT988_RS20515 (WP_232407342.1, 101 aa)
- RpsO, Ribosomal protein S15P/S13E (COG0184): LT988_RS00835 (WP_232408389.1, 89 aa)
- RpsP, Ribosomal protein S16 (COG0228): LT988_RS04070 (WP_232408961.1, 89 aa)
- RpsQ, Ribosomal protein S17 (COG0186): LT988_RS20495 (WP_232407340.1, 90 aa)
- RpsR, Ribosomal protein S18 (COG0238): LT988_RS01495 (WP_007194235.1, 78 aa)
- RpsS, Ribosomal protein S19 (COG0185): LT988_RS20470 (WP_007191154.1, 92 aa)
- RpsT, Ribosomal protein S20 (COG0268): LT988_RS18830 (WP_093187601.1, 87 aa)
- RpsU, Ribosomal protein S21 (COG0828): LT988_RS03615 (WP_007041206.1, 71 aa)

Pathway or system: Ribosome 30S subunit.
